Organism: Aminipila butyrica. Proteins placed by automatic annotation (unreviewed entries).

Sub-pathway: XMP from xanthine
Step 1 of 1: xanthine phosphoribosyltransferase (EC 2.4.2.22). Genes: xpt (Ami103574_03370, A0A858BUF8)
  XMP + diphosphate = xanthine + 5-phospho-alpha-D-ribose 1-diphosphate [RHEA:10800]

Pathway: XMP biosynthesis via salvage pathway (purine metabolism) in Aminipila butyrica.
